Phosphatidylethanolamine biosynthesis in Gemmatimonas groenlandica

Class: Phospholipid metabolism. Proteins placed by automatic annotation (unreviewed entries).

Sub-pathway: phosphatidylethanolamine from CDP-diacylglycerol
Step 2 of 2: phosphatidylserine decarboxylase (EC 4.1.1.65). Genes: psd (HKW67_09670, A0A6M4ISG8)
  a 1,2-diacyl-sn-glycero-3-phospho-L-serine + H(+) = a 1,2-diacyl-sn-glycero-3-phosphoethanolamine + CO2 [RHEA:20828]
